RNA biosynthesis > RNA polymerase II-dependent transcription > transcription elongation > SPT6-IWS1 transcription elongation complex
Allium sativum, MapMan bin assignment (PLAZA 5.0)

Identifier: 15.3.5.4
Parent bin: RNA biosynthesis > RNA polymerase II-dependent transcription > transcription elongation
Child terms with annotated genes: RNA biosynthesis > RNA polymerase II-dependent transcription > transcription elongation > SPT6-IWS1 transcription elongation complex > component SPT6 (5); RNA biosynthesis > RNA polymerase II-dependent transcription > transcription elongation > SPT6-IWS1 transcription elongation complex > component IWS1 (6)

RNA biosynthesis > RNA polymerase II-dependent transcription > transcription elongation > SPT6-IWS1 transcription elongation complex > component SPT6 (5):
- Asa3G04822
- Asa6G03633
- Asa6G05925
- Asa6G05935
- Asa7G05441

RNA biosynthesis > RNA polymerase II-dependent transcription > transcription elongation > SPT6-IWS1 transcription elongation complex > component IWS1 (6):
- Asa0G00083
- Asa0G05390
- Asa2G01461
- Asa2G02419
- Asa2G03375
- Asa7G02006
